Pathway: Toluene degradation - Streptomyces yangpuensis
KEGG pathway syan00623
Organism: Streptomyces yangpuensis (Prokaryotes > Bacteria > Actinomycetota > Streptomyces)
Projected from a reference pathway through KEGG orthologs, so not all of it need apply to this organism.
Class: Metabolism > Xenobiotics biodegradation and metabolism

Reactions
Benzaldehyde => Benzoate. Benzaldehyde + NAD+ + H2O <=> Benzoate + NADH + H+ (R01419, EC 1.2.1.28). Catalysed by benzaldehyde dehydrogenase (NAD): NRK68_30095.
3-Hydroxybenzaldehyde => 3-Hydroxybenzoate. 3-Hydroxybenzaldehyde + NAD+ + H2O <=> 3-Hydroxybenzoate + NADH + H+ (R07667, EC 1.2.1.28). Catalysed by benzaldehyde dehydrogenase (NAD): NRK68_30095.
4-Hydroxybenzaldehyde => 4-Hydroxybenzoate. 4-Hydroxybenzaldehyde + NAD+ + H2O <=> 4-Hydroxybenzoate + NADH + H+ (R01293, EC 1.2.1.28). Catalysed by benzaldehyde dehydrogenase (NAD): NRK68_30095.
